Valine, leucine, and isoleucine metabolism in Rhodococcus zopfii NBRC 100606 JCM 9919
Subsystem of EMBL GEMs Rhodococcus zopfii NBRC 100606 JCM 9919, a genome-scale metabolic model of Rhodococcus zopfii NBRC 100606 JCM 9919. It holds 16 reactions and 14 genes.
The model file names no subsystems; reactions are grouped by the subsystem or pathway that their identifiers have in BiGG, VMH, KEGG or MetaCyc, so a group may be only a fragment of its pathway.

- H+ + 2 Pyruvate -> (S)-2-Acetolactate + CO2 in the cytosol. Acetolactate synthase (EC 2.2.1.6), encoded by (WP_072809009.1 and WP_072812633.1) or (WP_072812631.1 and WP_072812633.1).
- (R)-2,3-Dihydroxy-3-methylbutanoate -> 3-Methyl-2-oxobutanoate + H2O in the cytosol. Dihydroxy-acid dehydratase (2,3-dihydroxy-3-methylbutanoate) (EC 4.2.1.9), encoded by WP_072809877.1 or WP_072812627.1 or WP_072815055.1.
- 3-Methyl-2-oxobutanoate + Acetyl-CoA + H2O -> 3-Carboxy-3-hydroxy-4-methylpentanoate + CoA + H+ in the cytosol. 2-isopropylmalate synthase (EC 2.3.3.13), encoded by WP_072813645.1.
- 2-Isopropylmaleate + H2O <-> 3-Carboxy-3-hydroxy-4-methylpentanoate in the cytosol. 2-isopropylmalate hydratase (EC 4.2.1.33), encoded by WP_072812653.1 and WP_072812655.1.
- H2O + NAD+ + L-Valine <-> 3-Methyl-2-oxobutanoate + H+ + NADH + Ammonium in the cytosol. Valine dehydrogenase (EC 1.4.1.23, 1.4.1.9), encoded by WP_072814895.1.
- 2-Oxoglutarate + L-Valine <-> 3-Methyl-2-oxobutanoate + L-Glutamate in the cytosol. Valine transaminase (EC 2.6.1.6), encoded by WP_072813772.1.
- 2-Oxoglutarate + L-Isoleucine <-> (S)-3-Methyl-2-oxopentanoate + L-Glutamate in the cytosol. Isoleucine transaminase (EC 2.6.1.42), encoded by WP_072813772.1.
- 2-Oxoglutarate + L-Leucine <-> 4-Methyl-2-oxopentanoate + L-Glutamate in the cytosol. Leucine transaminase (EC 2.6.1.67), encoded by WP_072813772.1.
- H2O + L-Leucine + NAD+ <-> 4-Methyl-2-oxopentanoate + H+ + NADH + Ammonium in the cytosol. L leucine dehydrogenase (EC 1.4.1.9), encoded by WP_072814895.1.
- 3-Carboxy-2-hydroxy-4-methylpentanoate + NAD+ -> 3-Carboxy-4-methyl-2-oxopentanoate + H+ + NADH in the cytosol. 3-isopropylmalate dehydrogenase (EC 1.1.1.85), encoded by WP_072812641.1.
- 3-Carboxy-4-methyl-2-oxopentanoate + H+ -> 4-Methyl-2-oxopentanoate + CO2 in the cytosol. 2-Oxo-4-methyl-3-carboxypentanoate decarboxylation (EC 1.1.1.85), spontaneous (no gene).
- 3-Carboxy-2-hydroxy-4-methylpentanoate <-> 2-Isopropylmaleate + H2O in the cytosol. 3-isopropylmalate dehydratase (EC 4.2.1.33), encoded by WP_072812653.1 and WP_072812655.1.
- L-Threonine -> 2-Oxobutanoate + Ammonium in the cytosol. L-threonine deaminase (EC 4.3.1.19), encoded by WP_072813874.1.
- 2-Oxobutanoate + H+ + Pyruvate -> (S)-2-Aceto-2-hydroxybutanoate + CO2 in the cytosol. 2-aceto-2-hydroxybutanoate synthase (EC 2.2.1.6), no gene assigned.
- (S)-2-Aceto-2-hydroxybutanoate + H+ + NADPH <-> (R)-2,3-Dihydroxy-3-methylpentanoate + NADP+ in the cytosol. Ketol-acid reductoisomerase (2-Acetolactate) (EC 1.1.1.86), encoded by WP_072812635.1.
- (R)-2,3-Dihydroxy-3-methylpentanoate -> (S)-3-Methyl-2-oxopentanoate + H2O in the cytosol. Dihydroxy-acid dehydratase (2,3-dihydroxy-3-methylpentanoate) (EC 4.2.1.9), encoded by WP_072809877.1 or WP_072812627.1.